# Phosphotransferase system (PTS) - Propionibacterium acidifaciens
KEGG pathway pacd02060
Organism: Propionibacterium acidifaciens (Prokaryotes > Bacteria > Actinomycetota > Propionibacterium)
The steps and any description are KEGG's general ones. This genome's genes are matched to them by orthology.
Class: Environmental Information Processing > Membrane transport

The phosphoenolpyruvate (PEP)-dependent phosphotransferase system (PTS) is a major mechanism used by bacteria for uptake of carbohydrates, particularly hexoses, hexitols, and disaccharides, where the source of energy is from PEP. The PTS consists of two general components, enzyme I (EI) and histidine phosphocarrier protein (HPr), and of membrane-bound sugar specific permeases (enzymes II). Each enzyme II (EII) complex consists of one or two hydrophobic integral membrane domains (domains C and D) and two hydrophilic domains (domains A and B). EII complexes may exist as distinct proteins or as a single multidomain protein. The PTS catalyzes the uptake of carbohydrates and their conversion into their respective phosphoesters during transport. There are four successive phosphoryl transfers in the PTS. Initial autophosphorylation of EI, using PEP as a substrate, is followed by transfer of the phosphoryl group from EI to HPr. EIIA catalyzes the self-phosphoryl transfer from HPr after which the phosphoryl group is transferred to histidine or cysteine residues of EIIB. The sugar is transported through the membrane-bound EIIC and is phosphorylated by the appropriate sugar-specific EIIB.

[Interactions and regulation (reference wiring, genes placed by orthology)]
ptsP activates EGX94_04630 [ptsH]/EGX94_04810 [ptsH]/EGX94_08095 [ptsH] by phosphorylation.
EGX94_04630 [ptsH]/EGX94_04810 [ptsH]/EGX94_08095 [ptsH] activates EGX94_07310 [bglF], the complex of EGX94_04645 [srlE]/EGX94_04800 [srlE] + EGX94_04650 [srlB]/EGX94_04805 [srlB] + srlA/EGX94_04640 [srlA] and the complex of EGX94_04475 [gatB]/EGX94_05450 [gatB] + EGX94_04480 [gatC]/EGX94_05445 [gatC] + EGX94_04485 [gatA]/EGX94_05455 [gatA] by phosphorylation.
EGX94_07310 [bglF] is linked to Arbutin 6-phosphate/Salicin 6-phosphate (relation type not given).
The complex of EGX94_04475 [gatB]/EGX94_05450 [gatB] + EGX94_04480 [gatC]/EGX94_05445 [gatC] + EGX94_04485 [gatA]/EGX94_05455 [gatA] is linked to Galactitol 1-phosphate (relation type not given).
The complex of EGX94_04645 [srlE]/EGX94_04800 [srlE] + EGX94_04650 [srlB]/EGX94_04805 [srlB] + srlA/EGX94_04640 [srlA] is linked to Sorbitol 6-phosphate (relation type not given).
EGX94_04630 [ptsH]/EGX94_04810 [ptsH]/EGX94_08095 [ptsH] activates EGX94_05045 [fruA] by phosphorylation.
Arbutin/Salicin is linked to EGX94_07310 [bglF] (relation type not given).
D-Sorbitol is linked to the complex of EGX94_04645 [srlE]/EGX94_04800 [srlE] + EGX94_04650 [srlB]/EGX94_04805 [srlB] + srlA/EGX94_04640 [srlA] (relation type not given).
Galactitol is linked to the complex of EGX94_04475 [gatB]/EGX94_05450 [gatB] + EGX94_04480 [gatC]/EGX94_05445 [gatC] + EGX94_04485 [gatA]/EGX94_05455 [gatA] (relation type not given).

[Genes]
ptsP (EGX94_04635): phosphoenolpyruvate--protein phosphotransferase [K08483; EC 2.7.3.9]
ptsP (EGX94_08090): phosphoenolpyruvate--protein phosphotransferase [K08483; EC 2.7.3.9]
EGX94_04630: HPr family phosphocarrier protein [K02784]
EGX94_04810: HPr family phosphocarrier protein [K02784]
EGX94_08095: HPr family phosphocarrier protein [K02784]
EGX94_07310: PTS beta-glucoside transporter subunit EIIBCA [K02757; EC 2.7.1.-]
EGX94_04650: PTS sorbitol transporter subunit IIA [K02781; EC 2.7.1.198]
EGX94_04805: PTS sorbitol transporter subunit IIA [K02781; EC 2.7.1.198]
EGX94_04645: PTS sorbitol transporter subunit IIB [K02782; EC 2.7.1.198]
EGX94_04800: PTS sorbitol transporter subunit IIB [K02782; EC 2.7.1.198]
EGX94_04640: PTS sorbitol transporter subunit IIC [K02783]
srlA (EGX94_04795): PTS glucitol/sorbitol transporter subunit IIC [K02783]
EGX94_04485: PTS sugar transporter subunit IIA [K02773; EC 2.7.1.200]
EGX94_05455: PTS sugar transporter subunit IIA [K02773; EC 2.7.1.200]
EGX94_04475: PTS galactitol transporter subunit IIB [K02774; EC 2.7.1.200]
EGX94_05450: PTS galactitol transporter subunit IIB [K02774; EC 2.7.1.200]
EGX94_04480: PTS galactitol transporter subunit IIC [K02775]
EGX94_05445: PTS galactitol transporter subunit IIC [K02775]
EGX94_05045: PTS lactose transporter subunit IIC [K02770; EC 2.7.1.202]
